Organism: Solitalea koreensis. Proteins placed by automatic annotation (unreviewed entries).

Sub-pathway: CoA from (R)-pantothenate
Step 1 of 5: pantothenate kinase (EC 2.7.1.33). Genes: coaX (SAMN06265350_104225, A0A521CMX0)
  (R)-pantothenate + ATP = (R)-4'-phosphopantothenate + ADP + H(+) [RHEA:16373]
Step 3 of 5: phosphopantothenoylcysteine decarboxylase (EC 4.1.1.36); phosphopantothenate--cysteine ligase (CTP) (EC 6.3.2.5). Genes: coaBC (SAMN06265350_11532, A0A521EII7)
  N-[(R)-4-phosphopantothenoyl]-L-cysteine + H(+) = (R)-4'-phosphopantetheine + CO2 [RHEA:16793]
  (R)-4'-phosphopantothenate + L-cysteine + CTP = N-[(R)-4-phosphopantothenoyl]-L-cysteine + CMP + diphosphate + H(+) [RHEA:19397]
Step 4 of 5: pantetheine-phosphate adenylyltransferase (EC 2.7.7.3). Genes: coaD (SAMN06265350_105180, A0A521D299)
  (R)-4'-phosphopantetheine + ATP + H(+) = 3'-dephospho-CoA + diphosphate [RHEA:19801]
Step 5 of 5: dephospho-CoA kinase (EC 2.7.1.24). Genes: coaE (SAMN06265350_10625, A0A521D945)
  3'-dephospho-CoA + ATP = ADP + CoA + H(+) [RHEA:18245]

Pathway: coenzyme A biosynthesis (cofactor biosynthesis) in Solitalea koreensis.
